Glycerophospholipid metabolism - Spiribacter sp. 2438
KEGG pathway spiz00564
Organism: Spiribacter sp. 2438 (Prokaryotes > Bacteria > other Gammaproteobacteria > Spiribacter)
The steps and any description are KEGG's general ones. This genome's genes are matched to them by orthology.
Class: Metabolism > Lipid metabolism

Phosphatidylcholine (PC) biosynthesis, PE => PC (module M00091, complete in this genome):
1) Phosphatidylethanolamine => Phosphatidyl-N-methylethanolamine. S-Adenosyl-L-methionine + Phosphatidylethanolamine <=> S-Adenosyl-L-homocysteine + Phosphatidyl-N-methylethanolamine (R02056, EC 2.1.1.17). Catalysed by phosphatidylethanolamine/phosphatidyl-N-methylethanolamine N-methyltransferase: GJ672_04030.
2) Phosphatidyl-N-methylethanolamine => Phosphatidyl-N-dimethylethanolamine. S-Adenosyl-L-methionine + Phosphatidyl-N-methylethanolamine <=> S-Adenosyl-L-homocysteine + Phosphatidyl-N-dimethylethanolamine (R03424, EC 2.1.1.71). Catalysed by phosphatidylethanolamine/phosphatidyl-N-methylethanolamine N-methyltransferase: GJ672_04030.
3) Phosphatidyl-N-dimethylethanolamine => Phosphatidylcholine. S-Adenosyl-L-methionine + Phosphatidyl-N-dimethylethanolamine <=> S-Adenosyl-L-homocysteine + Phosphatidylcholine (R01320, EC 2.1.1.71). Catalysed by phosphatidylethanolamine/phosphatidyl-N-methylethanolamine N-methyltransferase: GJ672_04030.

Phosphatidylethanolamine (PE) biosynthesis, PA => PS => PE (module M00093, complete in this genome):
1) Phosphatidate => CDP-diacylglycerol. CTP + Phosphatidate <=> Diphosphate + CDP-diacylglycerol (R01799, EC 2.7.7.41). Catalysed by phosphatidate cytidylyltransferase: GJ672_04845.
2) CDP-diacylglycerol => Phosphatidylserine. CDP-diacylglycerol + L-Serine <=> CMP + Phosphatidylserine (R01800, EC 2.7.8.8). Catalysed by CDP-diacylglycerol---serine O-phosphatidyltransferase: pssA (GJ672_02540).
3) Phosphatidylserine => Phosphatidylethanolamine. Phosphatidylserine <=> Phosphatidylethanolamine + CO2 (R02055, EC 4.1.1.65). Catalysed by phosphatidylserine decarboxylase: psd (GJ672_07355).

Further reactions:
1,2-Diacyl-sn-glycerol => Phosphatidate. ATP + 1,2-Diacyl-sn-glycerol <=> ADP + Phosphatidate (R02240, EC 2.7.1.107). Catalysed by diacylglycerol kinase (ATP): GJ672_05895.
sn-Glycero-3-phosphocholine => sn-Glycerol 3-phosphate + Choline. sn-Glycero-3-phosphocholine + H2O <=> Choline + sn-Glycerol 3-phosphate (R01030, EC 3.1.4.46). Catalysed by glycerophosphoryl diester phosphodiesterase: GJ672_04975.
sn-Glycerol 3-phosphate <=> Glycerone phosphate. sn-Glycerol 3-phosphate + NAD+ <=> Glycerone phosphate + NADH + H+ (R00842, EC 1.1.1.94). Catalysed by glycerol-3-phosphate dehydrogenase (NAD(P)+): GJ672_00060.
1-Acyl-sn-glycerol 3-phosphate => Phosphatidate. Phosphatidate + CoA <=> 1-Acyl-sn-glycerol 3-phosphate + Acyl-CoA (R02241, EC 2.3.1.51). Catalysed by 1-acyl-sn-glycerol-3-phosphate acyltransferase: GJ672_00025.
sn-Glycerol 3-phosphate <=> Glycerone phosphate. sn-Glycerol 3-phosphate + NADP+ <=> Glycerone phosphate + NADPH + H+ (R00844, EC 1.1.1.94). Catalysed by glycerol-3-phosphate dehydrogenase (NAD(P)+): GJ672_00060.
sn-Glycerol 3-phosphate <=> Glycerone phosphate. sn-Glycerol 3-phosphate + FAD <=> Glycerone phosphate + FADH2 (R00848, EC 1.1.5.3). Catalysed by glycerol-3-phosphate dehydrogenase: GJ672_08755.
sn-Glycerol 3-phosphate => 1-Acyl-sn-glycerol 3-phosphate. Acyl phosphate + sn-Glycerol 3-phosphate <=> 1-Acyl-sn-glycerol 3-phosphate + Orthophosphate (R12241, EC 2.3.1.275). Catalysed by acyl phosphate:glycerol-3-phosphate acyltransferase: plsY (GJ672_00595).
sn-Glycero-3-phosphoethanolamine => Ethanolamine + sn-Glycerol 3-phosphate. sn-Glycero-3-phosphoethanolamine + H2O <=> Ethanolamine + sn-Glycerol 3-phosphate (R01470, EC 3.1.4.46). Catalysed by glycerophosphoryl diester phosphodiesterase: GJ672_04975.
CDP-diacylglycerol => Phosphatidylglycerophosphate. CDP-diacylglycerol + sn-Glycerol 3-phosphate <=> CMP + Phosphatidylglycerophosphate (R01801, EC 2.7.8.5). Catalysed by CDP-diacylglycerol---glycerol-3-phosphate 3-phosphatidyltransferase: pgsA (GJ672_04325).
Phosphatidylglycerol => Cardiolipin. 2 Phosphatidylglycerol <=> Cardiolipin + Glycerol (R07390, EC 2.7.8.-). Catalysed by cardiolipin synthase A/B: GJ672_07085.

Modules complete in this genome:
Phosphatidylcholine (PC) biosynthesis, PE => PC (M00091)
Phosphatidylethanolamine (PE) biosynthesis, PA => PS => PE (M00093)
